Medtr1g099600 targets
Medicago truncatula, PlantRegMap

Method: promoter scan with the factor's binding motif, no further support

Genes with the motif in their promoter (649):
Medtr0005s0110, Medtr0005s0160, Medtr0009s0390, Medtr0011s0270, Medtr0012s0280, Medtr0015s0140, Medtr0017s0200, Medtr0019s0040, Medtr0020s0130, Medtr0021s0130, Medtr0030s0380, Medtr0039s0090, Medtr0097s0010, Medtr0100s0150, Medtr0136s0020, Medtr0137s0070, Medtr0229s0020, Medtr0229s0030, Medtr0236s0020, Medtr0337s0020, Medtr0432s0020, Medtr0432s0030, Medtr0443s0060, Medtr0457s0020, Medtr0458s0030,
Medtr0552s0020, Medtr0595s0020, Medtr0633s0010, Medtr0691s0020, Medtr0697s0010, Medtr1589s0010, Medtr1857s0010, Medtr1g007153, Medtr1g007440, Medtr1g007450, Medtr1g008310, Medtr1g009780, Medtr1g011730, Medtr1g012740, Medtr1g012890, Medtr1g013340, Medtr1g019550, Medtr1g021010, Medtr1g021020, Medtr1g021027, Medtr1g022350, Medtr1g024975, Medtr1g025900, Medtr1g026560, Medtr1g027580,
Medtr1g027680, Medtr1g027690, Medtr1g027710, Medtr1g028200, Medtr1g028280, Medtr1g028360, Medtr1g028490, Medtr1g029760, Medtr1g031660, Medtr1g036490, Medtr1g040355, Medtr1g040495, Medtr1g041410, Medtr1g041485, Medtr1g041790, Medtr1g043320, Medtr1g046580, Medtr1g053035, Medtr1g053330, Medtr1g053685, Medtr1g054325, Medtr1g054570, Medtr1g054880, Medtr1g054885, Medtr1g056280,
Medtr1g057290, Medtr1g057370, Medtr1g057920, Medtr1g058050, Medtr1g060930, Medtr1g060940, Medtr1g063120, Medtr1g063970, Medtr1g068880, Medtr1g069530, Medtr1g069565, Medtr1g069735, Medtr1g071810, Medtr1g072310, Medtr1g073010, Medtr1g073190, Medtr1g074910, Medtr1g076930, Medtr1g076940, Medtr1g077780, Medtr1g081540, Medtr1g081840, Medtr1g083290, Medtr1g083885, Medtr1g084740,
Medtr1g086030, Medtr1g086080, Medtr1g088020, Medtr1g090707, Medtr1g093140, Medtr1g093300, Medtr1g095900, Medtr1g096730, Medtr1g098360, Medtr1g099320, Medtr1g099850, Medtr1g102590, Medtr1g105020, Medtr1g105090, Medtr1g110270, Medtr1g111350, Medtr1g111360, Medtr1g115935, Medtr1g492770, Medtr2g005730, Medtr2g008360, Medtr2g009430, Medtr2g010015, Medtr2g011270, Medtr2g012360,
Medtr2g012370, Medtr2g016780, Medtr2g019640, Medtr2g020815, Medtr2g022550, Medtr2g022890, Medtr2g023280, Medtr2g023500, Medtr2g023730, Medtr2g027270, Medtr2g029230, Medtr2g029945, Medtr2g031750, Medtr2g033830, Medtr2g034880, Medtr2g035940, Medtr2g037255, Medtr2g038230, Medtr2g041040, Medtr2g041610, Medtr2g043040, Medtr2g043230, Medtr2g043370, Medtr2g044880, Medtr2g045305,
Medtr2g046250, Medtr2g046300, Medtr2g047818, Medtr2g048620, Medtr2g056180, Medtr2g059200, Medtr2g059470, Medtr2g059780, Medtr2g060820, Medtr2g061670, Medtr2g062350, Medtr2g063837, Medtr2g063873, Medtr2g064740, Medtr2g064750, Medtr2g064810, Medtr2g065840, Medtr2g066980, Medtr2g071770, Medtr2g072250, Medtr2g073640, Medtr2g075610, Medtr2g075750, Medtr2g075950, Medtr2g076900,
Medtr2g078930, Medtr2g079960, Medtr2g086500, Medtr2g094120, Medtr2g094750, Medtr2g094980, Medtr2g095180, Medtr2g096690, Medtr2g103070, Medtr2g103610, Medtr2g103950, Medtr2g105360, Medtr2g437610, Medtr2g460960, Medtr3g005790, Medtr3g010260, Medtr3g011270, Medtr3g012200, Medtr3g016240, Medtr3g016320, Medtr3g019010, Medtr3g019390, Medtr3g020320, Medtr3g027630, Medtr3g027950,
Medtr3g028590, Medtr3g031070, Medtr3g035730, Medtr3g037500, Medtr3g041760, Medtr3g045560, Medtr3g045740, Medtr3g051760, Medtr3g052270, Medtr3g056320, Medtr3g056380, Medtr3g060270, Medtr3g060790, Medtr3g061850, Medtr3g064130, Medtr3g068215, Medtr3g071510, Medtr3g073780, Medtr3g074410, Medtr3g076770, Medtr3g080430, Medtr3g081050, Medtr3g081580, Medtr3g081640, Medtr3g083570,
Medtr3g085280, Medtr3g086150, Medtr3g088465, Medtr3g088475, Medtr3g088525, Medtr3g089640, Medtr3g089977, Medtr3g090860, Medtr3g092435, Medtr3g098510, Medtr3g099500, Medtr3g100950, Medtr3g102800, Medtr3g105710, Medtr3g106000, Medtr3g106390, Medtr3g106960, Medtr3g107420, Medtr3g107810, Medtr3g108520, Medtr3g108630, Medtr3g108670, Medtr3g110530, Medtr3g112020, Medtr3g115620,
Medtr3g117280, Medtr3g408340, Medtr3g433935, Medtr3g435230, Medtr3g448970, Medtr3g462150, Medtr3g462310, Medtr3g462350, Medtr3g463480, Medtr3g464490, Medtr3g466430, Medtr3g479620, Medtr4g006460, Medtr4g007650, Medtr4g010720, Medtr4g013145, Medtr4g014750, Medtr4g015130, Medtr4g018940, Medtr4g021030, Medtr4g021033, Medtr4g022490, Medtr4g022650, Medtr4g022950, Medtr4g023920,
Medtr4g025850, Medtr4g026580, Medtr4g031010, Medtr4g031190, Medtr4g031770, Medtr4g033330, Medtr4g033395, Medtr4g036080, Medtr4g036185, Medtr4g039720, Medtr4g040310, Medtr4g046870, Medtr4g049340, Medtr4g049350, Medtr4g050762, Medtr4g050863, Medtr4g050880, Medtr4g051340, Medtr4g051615, Medtr4g051638, Medtr4g052260, Medtr4g052790, Medtr4g053520, Medtr4g056020, Medtr4g057575,
Medtr4g061190, Medtr4g062050, Medtr4g062330, Medtr4g062340, Medtr4g063330, Medtr4g063830, Medtr4g063905, Medtr4g065113, Medtr4g065610, Medtr4g067290, Medtr4g067300, Medtr4g068280, Medtr4g070200, Medtr4g070670, Medtr4g074990, Medtr4g074995, Medtr4g076170, Medtr4g076370, Medtr4g076810, Medtr4g077707, Medtr4g077713, Medtr4g081685, Medtr4g081730, Medtr4g083140, Medtr4g084050,
Medtr4g086410, Medtr4g088875, Medtr4g093140, Medtr4g093580, Medtr4g094488, Medtr4g095630, Medtr4g095730, Medtr4g098830, Medtr4g099020, Medtr4g100730, Medtr4g102890, Medtr4g104860, Medtr4g104980, Medtr4g105070, Medtr4g105250, Medtr4g106410, Medtr4g107780, Medtr4g107990, Medtr4g108250, Medtr4g112610, Medtr4g113090, Medtr4g113710, Medtr4g113960, Medtr4g113990, Medtr4g114070,
Medtr4g114643, Medtr4g116340, Medtr4g116880, Medtr4g117540, Medtr4g118590, Medtr4g120760, Medtr4g124795, Medtr4g126040, Medtr4g126080, Medtr4g128840, Medtr4g130810, Medtr4g451275, Medtr5g004980, Medtr5g006710, Medtr5g006730, Medtr5g007630, Medtr5g008250, Medtr5g010400, Medtr5g010660, Medtr5g010850, Medtr5g011210, Medtr5g011910, Medtr5g012270, Medtr5g012920, Medtr5g014040,
Medtr5g015850, Medtr5g017210, Medtr5g017830, Medtr5g018060, Medtr5g018510, Medtr5g019165, Medtr5g022880, Medtr5g023480, Medtr5g025340, Medtr5g028350, Medtr5g028590, Medtr5g029935, Medtr5g030490, Medtr5g031270, Medtr5g032870, Medtr5g035850, Medtr5g036080, Medtr5g036180, Medtr5g036290, Medtr5g036360, Medtr5g037080, Medtr5g037590, Medtr5g039130, Medtr5g039600, Medtr5g042320,
Medtr5g042410, Medtr5g043230, Medtr5g043920, Medtr5g045520, Medtr5g046430, Medtr5g046945, Medtr5g047670, Medtr5g055660, Medtr5g058470, Medtr5g060990, Medtr5g061460, Medtr5g061560, Medtr5g061825, Medtr5g062890, Medtr5g066430, Medtr5g067460, Medtr5g070100, Medtr5g070920, Medtr5g071780, Medtr5g073300, Medtr5g073830, Medtr5g074190, Medtr5g075980, Medtr5g077080, Medtr5g077710,
Medtr5g078070, Medtr5g078710, Medtr5g082000, Medtr5g083910, Medtr5g085705, Medtr5g086040, Medtr5g086650, Medtr5g088850, Medtr5g089090, Medtr5g089440, Medtr5g089880, Medtr5g090690, Medtr5g091260, Medtr5g092220, Medtr5g092250, Medtr5g092350, Medtr5g093220, Medtr5g093460, Medtr5g093880, Medtr5g094370, Medtr5g094840, Medtr5g095220, Medtr5g095540, Medtr5g095660, Medtr5g097910,
Medtr5g099130, Medtr5g464750, Medtr6g004700, Medtr6g004710, Medtr6g004860, Medtr6g006775, Medtr6g006800, Medtr6g008140, Medtr6g009150, Medtr6g013130, Medtr6g015455, Medtr6g015665, Medtr6g017165, Medtr6g018650, Medtr6g022460, Medtr6g028110, Medtr6g029260, Medtr6g029420, Medtr6g033465, Medtr6g034655, Medtr6g037820, Medtr6g039190, Medtr6g042090, Medtr6g045187, Medtr6g046760,
Medtr6g053200, Medtr6g053270, Medtr6g053790, Medtr6g055020, Medtr6g057740, Medtr6g065700, Medtr6g071317, Medtr6g071430, Medtr6g071790, Medtr6g071985, Medtr6g074880, Medtr6g076210, Medtr6g076220, Medtr6g077740, Medtr6g077950, Medtr6g078330, Medtr6g078410, Medtr6g078865, Medtr6g079520, Medtr6g081340, Medtr6g082870, Medtr6g082940, Medtr6g083980, Medtr6g084150, Medtr6g084470,
Medtr6g084940, Medtr6g088460, Medtr6g088715, Medtr6g452480, Medtr6g452670, Medtr6g463360, Medtr6g464160, Medtr7g005390, Medtr7g006370, Medtr7g009070, Medtr7g010220, Medtr7g010440, Medtr7g011950, Medtr7g013140, Medtr7g013600, Medtr7g016800, Medtr7g016910, Medtr7g018420, Medtr7g021380, Medtr7g021780, Medtr7g022750, Medtr7g027120, Medtr7g032370, Medtr7g032430, Medtr7g033765,
Medtr7g034295, Medtr7g035290, Medtr7g037795, Medtr7g050390, Medtr7g056243, Medtr7g056257, Medtr7g056670, Medtr7g056727, Medtr7g060370, Medtr7g060770, Medtr7g063090, Medtr7g063540, Medtr7g065600, Medtr7g073710, Medtr7g075810, Medtr7g076260, Medtr7g076350, Medtr7g078710, Medtr7g080550, Medtr7g081280, Medtr7g081340, Medtr7g082590, Medtr7g082800, Medtr7g083330, Medtr7g083730,
Medtr7g085340, Medtr7g085490, Medtr7g086370, Medtr7g087805, Medtr7g088040, Medtr7g088560, Medtr7g088950, Medtr7g090720, Medtr7g090775, Medtr7g098300, Medtr7g098320, Medtr7g098750, Medtr7g098760, Medtr7g099830, Medtr7g100030, Medtr7g101220, Medtr7g101810, Medtr7g102510, Medtr7g102990, Medtr7g104250, Medtr7g104980, Medtr7g105000, Medtr7g105660, Medtr7g108150, Medtr7g110820,
Medtr7g111040, Medtr7g115530, Medtr7g117920, Medtr7g118170, Medtr7g451500, Medtr8g005060, Medtr8g007235, Medtr8g010090, Medtr8g012380, Medtr8g012390, Medtr8g012580, Medtr8g012705, Medtr8g012775, Medtr8g012785, Medtr8g012990, Medtr8g013090, Medtr8g013580, Medtr8g014700, Medtr8g014870, Medtr8g015790, Medtr8g016260, Medtr8g017100, Medtr8g024680, Medtr8g027955, Medtr8g027970,
Medtr8g028880, Medtr8g028920, Medtr8g030500, Medtr8g031250, Medtr8g032690, Medtr8g033000, Medtr8g035990, Medtr8g037220, Medtr8g040910, Medtr8g041220, Medtr8g041650, Medtr8g042330, Medtr8g042470, Medtr8g052205, Medtr8g056100, Medtr8g061890, Medtr8g062550, Medtr8g067533, Medtr8g067980, Medtr8g068840, Medtr8g069660, Medtr8g069895, Medtr8g069925, Medtr8g073130, Medtr8g074730,
Medtr8g075195, Medtr8g076490, Medtr8g078100, Medtr8g078710, Medtr8g080700, Medtr8g087130, Medtr8g088670, Medtr8g090280, Medtr8g094290, Medtr8g094590, Medtr8g096410, Medtr8g099320, Medtr8g099325, Medtr8g099765, Medtr8g099810, Medtr8g099900, Medtr8g103420, Medtr8g104390, Medtr8g104770, Medtr8g466030, Medtr8g467700, Medtr8g468450, Medtr8g469150, Medtr8g469790
